EMBL GEMs Methylomicrobium alcaliphilum 20Z: Methionine Metabolism
Organism: Methylomicrobium alcaliphilum 20Z
19 reactions and 10 genes.
The model file names no subsystems; reactions are grouped by the subsystem or pathway that their identifiers have in BiGG, VMH, KEGG or MetaCyc, so a group may be only a fragment of its pathway.

1. Homoserine O trans acetylase, EC 2.3.1.31
   Acetyl-CoA + L-Homoserine <=> CoA + O Acetyl L homoserine  (cytosol)

2. O acetylhomoserine  thiol  lyase, EC 2.5.1.49
   Hydrogen sulfide + O Acetyl L homoserine => Acetate + H+ + L-Homocysteine  (cytosol)
   Genes: WP_014147972.1

3. Adenosylhomocysteinase, EC 3.3.1.1
   S-Adenosyl-L-homocysteine + H2O <=> Adenosine + L-Homocysteine  (cytosol)
   Genes: WP_014146616.1

4. Methionine synthase, EC 2.1.1.13
   5-Methyltetrahydrofolate + L-Homocysteine => H+ + L-Methionine + 5,6,7,8-Tetrahydrofolate  (cytosol)
   Genes: WP_014147029.1 or WP_014150404.1

5. Methionine adenosyltransferase, EC 2.5.1.6
   ATP + H2O + L-Methionine => S-Adenosyl-L-methionine + Phosphate + Diphosphate  (cytosol)
   Genes: WP_014146615.1

6. Cytosine 5 methyltransferase, EC 2.1.1.37
   S-Adenosyl-L-methionine + Cytosine <=> S-Adenosyl-L-homocysteine + H+ + 5-Methylcytosine  (cytosol)

7. Methionine g lyase, EC 4.4.1.11
   H2O + L-Methionine => 2-Oxobutanoate + Ammonium + Methanethiol  (cytosol)
   Genes: WP_014147972.1

8. Methionine oxidation (spontaneous)
   Hydrogen peroxide + L-Methionine => H2O + L-Methionine Sulfoxide  (cytosol)
   Genes: none (spontaneous)

9. L-methionine-S-oxide reductase, EC 1.8.4.14
   L-Methionine Sulfoxide + Reduced thioredoxin => H2O + L-Methionine + Oxidized thioredoxin  (cytosol)
   Genes: (WP_014148757.1 and WP_014149224.1) or (WP_014149224.1 and WP_014150366.1)

10. Methionine oxidation 2 (spontaneous)
   Hydrogen peroxide + L-Methionine => H2O + L-methionine-R-sulfoxide  (cytosol)
   Genes: none (spontaneous)

11. L-methionine-R-sulfoxide reductase, EC 1.8.4.14
   L-methionine-R-sulfoxide + Reduced thioredoxin => H2O + L-Methionine + Oxidized thioredoxin  (cytosol)
   Genes: (WP_014148757.1 and WP_014149104.1) or (WP_014149104.1 and WP_014150366.1)

12. METS, EC 2.1.1.13
   5-Methyltetrahydrofolate + L-Homocysteine => L-Methionine + 5,6,7,8-Tetrahydrofolate  (cytosol)
   Genes: WP_014147029.1

13. Metb1, EC 2.5.1.48
   L-Cysteine + O Acetyl L homoserine => Acetate + L-Cystathionine + H+  (cytosol)
   Genes: WP_014147972.1

14. Cystathionine g lyase, EC 4.4.1.1
   L-Cystathionine + H2O => 2-Oxobutanoate + L-Cysteine + Ammonium  (cytosol)
   Genes: WP_014147972.1

15. O-succinylhomoserine lyase (L-cysteine), EC 2.5.1.48
   L-Cysteine + O-Succinyl-L-homoserine => L-Cystathionine + H+ + Succinate  (cytosol)
   Genes: WP_014147972.1

16. Cystathionine b-lyase, EC 4.4.1.8
   L-Cystathionine + H2O => L-Homocysteine + Ammonium + Pyruvate  (cytosol)
   Genes: WP_014147972.1

17. Homoserine O-succinyltransferase, EC 2.3.1.46
   L-Homoserine + Succinyl-CoA => CoA + O-Succinyl-L-homoserine  (cytosol)
   Genes: WP_014149832.1

18. O-succinylhomoserine lyase (H2S), EC 2.5.1.48
   Hydrogen sulfide + O-Succinyl-L-homoserine => H+ + L-Homocysteine + Succinate  (cytosol)
   Genes: WP_014147972.1

19. O succinylhomoserine lyase  elimination   reversible, EC 4.2.99.9
   H2O + O-Succinyl-L-homoserine => 2-Oxobutanoate + H+ + Ammonium + Succinate  (cytosol)
   Genes: WP_014147972.1

Genes: WP_014146616.1, WP_014147972.1, WP_014149832.1, WP_014146615.1, WP_014147029.1, WP_014150404.1, WP_014148757.1, WP_014149224.1, WP_014150366.1, WP_014149104.1